Organism: Medicago truncatula
Source: MapMan bin assignment (PLAZA 5.0)

Genes assigned to this bin (2):
- Medtr8g027700
- Medtr4g081170

MapMan bin: Vesicle trafficking > ER export trafficking > vesicle tethering > TRAPP-I tethering complex > component TRAPPC3/BET3
Identifier: 22.1.3.1.3
Parent bin: Vesicle trafficking > ER export trafficking > vesicle tethering > TRAPP-I tethering complex
